Riboflavin biosynthesis in Plectosphaerella cucumerina

Class: Cofactor biosynthesis. Proteins placed by automatic annotation (unreviewed entries).

Sub-pathway: 2-hydroxy-3-oxobutyl phosphate from D-ribulose 5-phosphate
Step 1 of 1: 3,4-dihydroxy-2-butanone-4-phosphate synthase (EC 4.1.99.12). Genes: B0T11DRAFT_55893 (A0A8K0TI99)
  D-ribulose 5-phosphate = (2S)-2-hydroxy-3-oxobutyl phosphate + formate + H(+) [RHEA:18457]

Sub-pathway: riboflavin from 2-hydroxy-3-oxobutyl phosphate and 5-amino-6-(D-ribitylamino)uracil
Step 1 of 2: 6,7-dimethyl-8-ribityllumazine synthase (EC 2.5.1.78). Genes: B0T11DRAFT_70190 (A0A8K0TPM4)
  (2S)-2-hydroxy-3-oxobutyl phosphate + 5-amino-6-(D-ribitylamino)uracil = 6,7-dimethyl-8-(1-D-ribityl)lumazine + phosphate + 2 H2O + H(+) [RHEA:26152]
